Pathway: Cysteine and methionine metabolism - Paenibacillus odorifer
KEGG pathway pod00270
Organism: Paenibacillus odorifer (Prokaryotes > Bacteria > Bacilli > Paenibacillus)
The steps and any description are KEGG's general ones. This genome's genes are matched to them by orthology.
Class: Metabolism > Amino acid metabolism

Cysteine and methionine are sulfur-containing amino acids. Cysteine is synthesized from serine through different pathways in different organism groups. In bacteria and plants, cysteine is converted from serine (via acetylserine) by transfer of hydrogen sulfide. In animals, methionine-derived homocysteine is used as sulfur source and its condensation product with serine (cystathionine) is converted to cysteine. Cysteine is metabolized to pyruvate in multiple routes. Methionine is an essential amino acid, which animals cannot synthesize. In bacteria and plants, methionine is synthesized from aspartate. S-Adenosylmethionine (SAM), synthesized from methionine and ATP, is a methyl group donor in many important transfer reactions including DNA methylation for regulation of gene expression. SAM may also be used to regenerate methionine in the methionine salvage pathway.

## Methionine biosynthesis, aspartate => homoserine => methionine (module M00017, complete in this genome)
Step 1: L-Aspartate => 4-Phospho-L-aspartate. ATP + L-Aspartate <=> ADP + 4-Phospho-L-aspartate (R00480, EC 2.7.2.4). Catalysed by aspartate kinase: PODO_18175, PODO_21635.
Step 2: 4-Phospho-L-aspartate => L-Aspartate 4-semialdehyde. L-Aspartate 4-semialdehyde + Orthophosphate + NADP+ <=> 4-Phospho-L-aspartate + NADPH + H+ (R02291, EC 1.2.1.11). Catalysed by aspartate-semialdehyde dehydrogenase: PODO_12725.
Step 3: L-Aspartate 4-semialdehyde <=> L-Homoserine. L-Homoserine + NAD+ <=> L-Aspartate 4-semialdehyde + NADH + H+ (R01773, EC 1.1.1.3). Catalysed by homoserine dehydrogenase: PODO_24440. Alternatively: L-Homoserine + NADP+ <=> L-Aspartate 4-semialdehyde + NADPH + H+ (R01775, EC 1.1.1.3). Catalysed by homoserine dehydrogenase: PODO_24440.
Step 4: L-Homoserine <=> O-Succinyl-L-homoserine. Succinyl-CoA + L-Homoserine <=> CoA + O-Succinyl-L-homoserine (R01777, EC 2.3.1.46). Catalysed by homoserine O-succinyltransferase/O-acetyltransferase: PODO_08450.
Step 5: O-Succinyl-L-homoserine => L-Cystathionine. O-Succinyl-L-homoserine + L-Cysteine <=> L-Cystathionine + Succinate (R03260, EC 2.5.1.48). Catalysed by cystathionine gamma-synthase: PODO_08455.
Step 6: From the product of step 3: L-Homoserine => O-Phospho-L-homoserine. ATP + L-Homoserine <=> ADP + O-Phospho-L-homoserine (R01771, EC 2.7.1.39). Catalysed by homoserine kinase: PODO_24435.
Step 7: O-Phospho-L-homoserine => L-Cystathionine. Reaction R13363. No gene is listed for this step.
Step 8: L-Cystathionine => L-Homocysteine. L-Cystathionine + H2O <=> L-Homocysteine + Ammonia + Pyruvate (R01286, EC 4.4.1.13). Catalysed by cysteine-S-conjugate beta-lyase: PODO_09915.
Step 9: L-Homocysteine => L-Methionine. 5-Methyltetrahydrofolate + L-Homocysteine <=> Tetrahydrofolate + L-Methionine (R00946, EC 2.1.1.13). Catalysed by 5-methyltetrahydrofolate--homocysteine methyltransferase: PODO_16925; methionine synthase / methylenetetrahydrofolate reductase (NADH): PODO_12330. Alternatively: 5-Methyltetrahydropteroyltri-L-glutamate + L-Homocysteine <=> Tetrahydropteroyltri-L-glutamate + L-Methionine (R04405, EC 2.1.1.14). Catalysed by 5-methyltetrahydropteroyltriglutamate--homocysteine methyltransferase: PODO_21925.

## Cysteine biosynthesis, serine => cysteine (module M00021, complete in this genome)
Step 1: L-Serine <=> O-Acetyl-L-serine. L-Serine + Acetyl-CoA <=> O-Acetyl-L-serine + CoA (R00586, EC 2.3.1.30). Catalysed by serine O-acetyltransferase: PODO_09685, PODO_27920.
Step 2: O-Acetyl-L-serine + Hydrogen sulfide => L-Cysteine. O-Acetyl-L-serine + Hydrogen sulfide <=> L-Cysteine + Acetate (R00897, EC 2.5.1.47). Catalysed by cysteine synthase: PODO_00385, PODO_11370, PODO_14270.

## Methionine degradation (module M00035, partly present)
Step 1: L-Methionine => S-Adenosyl-L-methionine. Orthophosphate + Diphosphate + S-Adenosyl-L-methionine <=> ATP + L-Methionine + H2O (R00177, EC 2.5.1.6). Catalysed by S-adenosylmethionine synthetase: PODO_28620.
Step 2: S-Adenosyl-L-methionine => S-Adenosyl-L-homocysteine. S-Adenosyl-L-methionine + DNA cytosine <=> S-Adenosyl-L-homocysteine + 5-Methylcytosine in DNA (R04858, EC 2.1.1.37). Catalysed by DNA (cytosine-5)-methyltransferase 1: PODO_03515.
Step 3: S-Adenosyl-L-homocysteine => L-Homocysteine. S-Adenosyl-L-homocysteine + H2O <=> Adenosine + L-Homocysteine (R00192, EC 3.13.2.1). Catalysed by adenosylhomocysteinase: PODO_23375.
Step 4: L-Serine + L-Homocysteine => L-Cystathionine. Reaction R01290. No gene is listed for this step.

## Further reactions
* S-Adenosylmethioninamine => 5'-Methylthioadenosine. S-Adenosylmethioninamine + Putrescine <=> 5'-Methylthioadenosine + Spermidine (R01920, EC 2.5.1.16). Catalysed by spermidine synthase: PODO_04220.
* 5'-Methylthioadenosine => 5-Methylthio-D-ribose. 5'-Methylthioadenosine + H2O <=> Adenine + 5-Methylthio-D-ribose (R01401, EC 3.2.2.9). Catalysed by adenosylhomocysteine nucleosidase: PODO_12180.
* 5'-Methylthioadenosine => S-Methyl-5-thio-D-ribose 1-phosphate. 5'-Methylthioadenosine + Orthophosphate <=> Adenine + S-Methyl-5-thio-D-ribose 1-phosphate (R01402, EC 2.4.2.28). Catalysed by purine-nucleoside/S-methyl-5'-thioadenosine phosphorylase / adenosine deaminase: PODO_23270.
* S-Adenosyl-L-homocysteine => S-Ribosyl-L-homocysteine. S-Adenosyl-L-homocysteine + H2O <=> S-Ribosyl-L-homocysteine + Adenine (R00194, EC 3.2.2.9). Catalysed by adenosylhomocysteine nucleosidase: PODO_12180.
* Methanethiol => L-Methionine. O-Acetyl-L-homoserine + Methanethiol <=> L-Methionine + Acetate (R00651, EC 2.5.1.49). Catalysed by O-acetylhomoserine (thiol)-lyase: PODO_26925.
* 5'-Methylthioadenosine => 5'-S-Methyl-5'-thioinosine. 5'-Methylthioadenosine + H2O <=> 5'-S-Methyl-5'-thioinosine + Ammonia (R09660, EC 3.5.4.31). Catalysed by 5-methylthioadenosine/S-adenosylhomocysteine deaminase: PODO_25465, PODO_20405.
* S-Inosyl-L-homocysteine => S-Adenosyl-L-homocysteine. S-Adenosyl-L-homocysteine + H2O <=> S-Inosyl-L-homocysteine + Ammonia (R00193, EC 3.5.4.28). Catalysed by 5-methylthioadenosine/S-adenosylhomocysteine deaminase: PODO_25465, PODO_20405.
* L-Homoserine => O-Acetyl-L-homoserine. Acetyl-CoA + L-Homoserine <=> CoA + O-Acetyl-L-homoserine (R01776, EC 2.3.1.31). Catalysed by homoserine O-succinyltransferase/O-acetyltransferase: PODO_08450.
* O-Acetyl-L-homoserine => L-Homocysteine. O-Acetyl-L-homoserine + Hydrogen sulfide <=> L-Homocysteine + Acetate (R01287, EC 2.5.1.49). Catalysed by O-acetylhomoserine (thiol)-lyase: PODO_26925.
* O-Acetyl-L-homoserine => L-Homocysteine. O-Acetyl-L-homoserine + Thiosulfate + Thioredoxin + H+ <=> L-Homocysteine + Sulfite + Thioredoxin disulfide + Acetate (R02026). Catalysed by cystathionine gamma-synthase: PODO_08455; O-acetylhomoserine (thiol)-lyase: PODO_26925.
* O-Acetyl-L-homoserine => L-Cystathionine. O-Acetyl-L-homoserine + L-Cysteine <=> L-Cystathionine + Acetate (R03217, EC 2.5.1.48). Catalysed by cystathionine gamma-synthase: PODO_08455.
* O-Succinyl-L-homoserine => 2-Oxobutanoate. O-Succinyl-L-homoserine + H2O <=> 2-Oxobutanoate + Succinate + Ammonia (R00999, EC 2.5.1.48). Catalysed by cystathionine gamma-synthase: PODO_08455.
* 2-Oxobutanoate <=> (S)-2-Aminobutanoate. (S)-2-Aminobutanoate + 2-Oxoglutarate <=> 2-Oxobutanoate + L-Glutamate (R10991, EC 2.6.1.42). Catalysed by branched-chain amino acid aminotransferase: PODO_24425.
* (S)-2-Aminobutanoate => gamma-L-Glutamyl-L-2-aminobutyrate. ATP + L-Glutamate + (S)-2-Aminobutanoate <=> ADP + Orthophosphate + gamma-L-Glutamyl-L-2-aminobutyrate (R10993, EC 6.3.2.2). Catalysed by glutamate---cysteine ligase: PODO_03900.
* 2-Oxobutanoate <=> (S)-2-Aminobutanoate. L-Alanine + 2-Oxobutanoate <=> Pyruvate + (S)-2-Aminobutanoate (R10992, EC 2.6.1.44). Catalysed by alanine-glyoxylate transaminase / (R)-3-amino-2-methylpropionate-pyruvate transaminase: PODO_02490.
* O-Succinyl-L-homoserine => L-Homocysteine. O-Succinyl-L-homoserine + Hydrogen sulfide <=> L-Homocysteine + Succinate (R01288, EC 2.5.1.48). Catalysed by cystathionine gamma-synthase: PODO_08455.
* L-Cysteine <=> Pyruvate. L-Cysteine + H2O <=> Hydrogen sulfide + Pyruvate + Ammonia (R00782, EC 4.4.1.13). Catalysed by cysteine-S-conjugate beta-lyase: PODO_09915.
* Mercaptopyruvate => 3-Mercaptolactate. 3-Mercaptolactate + NAD+ <=> Mercaptopyruvate + NADH + H+ (R03104, EC 1.1.1.27). Catalysed by L-lactate dehydrogenase: PODO_16390, ldh (PODO_02185).
* Mercaptopyruvate => Pyruvate. Mercaptopyruvate + Thioredoxin <=> Hydrogen sulfide + Pyruvate + Thioredoxin disulfide (R03105, EC 2.8.1.2). Catalysed by thiosulfate/3-mercaptopyruvate sulfurtransferase: PODO_13275.
* L-Cystine => Thiocysteine. L-Cystine + H2O <=> Pyruvate + Ammonia + Thiocysteine (R02408, EC 4.4.1.13). Catalysed by cysteine-S-conjugate beta-lyase: PODO_09915.
* L-Serine => Dehydroalanine. L-Serine <=> Dehydroalanine + H2O (R00590, EC 4.3.1.17). Catalysed by L-serine dehydratase: PODO_02270, PODO_02275.
* O-Phospho-L-serine <=> 3-Phosphonooxypyruvate. O-Phospho-L-serine + 2-Oxoglutarate <=> 3-Phosphonooxypyruvate + L-Glutamate (R04173, EC 2.6.1.52). Catalysed by phosphoserine aminotransferase: PODO_08565.
* 3-Phosphonooxypyruvate <=> 3-Phospho-D-glycerate. 3-Phospho-D-glycerate + NAD+ <=> 3-Phosphonooxypyruvate + NADH + H+ (R01513, EC 1.1.1.95). Catalysed by D-3-phosphoglycerate dehydrogenase / 2-oxoglutarate reductase: PODO_20780.
* O-Phospho-L-serine => L-Cysteine. O-Phospho-L-serine + Hydrogen sulfide <=> L-Cysteine + Orthophosphate (R07274, EC 2.5.1.47). Catalysed by cysteine synthase: PODO_00385, PODO_11370, PODO_14270.
* L-Methionine S-oxide => L-Methionine. L-Methionine + Thioredoxin disulfide + H2O <=> L-Methionine S-oxide + Thioredoxin (R02025, EC 1.8.4.14). Catalysed by L-methionine (R)-S-oxide reductase: PODO_02950.
* (2R)-3-Sulfolactate <=> 3-Sulfopyruvate. (2R)-3-Sulfolactate + NAD+ <=> 3-Sulfopyruvate + NADH + H+ (R07136, EC 1.1.1.37). Catalysed by malate dehydrogenase: PODO_09425.

## Modules complete in this genome
* Cysteine biosynthesis, serine => cysteine (M00021)
* Methionine biosynthesis, aspartate => homoserine => methionine (M00017)
